A KEGG organism pathway
Organism: Saccharothrix hoggarensis (Prokaryotes > Bacteria > Actinomycetota > Saccharothrix)
Projected from a reference pathway through KEGG orthologs, so not all of it need apply to this organism.
Only part of this genome's gene assignments is listed here.

[Reactions]
* (R)-Methylmalonyl-CoA <=> Succinyl-CoA (R00833, EC 5.4.99.2). Catalysed by methylmalonyl-CoA mutase: scpA (ACRAKH_30910).
* Propanoyl-CoA <=> Propionyladenylate. Propionyladenylate + CoA <=> AMP + Propanoyl-CoA (R00926, EC 6.2.1.1). Catalysed by acetyl-CoA synthetase: acs (ACRAKH_01580).
* Propionyladenylate <=> Propanoate. ATP + Propanoate <=> Diphosphate + Propionyladenylate (R01354, EC 6.2.1.1). Catalysed by acetyl-CoA synthetase: acs.
* Thiamin diphosphate + 2-Oxobutanoate => 2-(alpha-Hydroxypropyl)thiamine diphosphate. 2-Oxobutanoate + Thiamin diphosphate <=> 2-(alpha-Hydroxypropyl)thiamine diphosphate + CO2 (R10996, EC 1.2.4.4). Catalysed by 2-oxoisovalerate dehydrogenase E1 component subunit alpha: pdhA (ACRAKH_15400), pdhA (ACRAKH_34230).
* 2-(alpha-Hydroxypropyl)thiamine diphosphate + Enzyme N6-(lipoyl)lysine <=> Enzyme N6-(S-propyldihydrolipoyl)lysine + Thiamin diphosphate (R10997, EC 1.2.4.4). Catalysed by 2-oxoisovalerate dehydrogenase E1 component subunit alpha: pdhA.
* Enzyme N6-(dihydrolipoyl)lysine => Enzyme N6-(lipoyl)lysine. Enzyme N6-(dihydrolipoyl)lysine + NAD+ <=> Enzyme N6-(lipoyl)lysine + NADH + H+ (R07618, EC 1.8.1.4). Catalysed by dihydrolipoyl dehydrogenase: lpdA (ACRAKH_07630), lpdA (ACRAKH_29310).
* Succinate <=> Succinyl-CoA. ATP + Succinate + CoA <=> ADP + Orthophosphate + Succinyl-CoA (R00405, EC 6.2.1.5). Catalysed by succinyl-CoA synthetase alpha subunit: sucD (ACRAKH_31525); succinyl-CoA synthetase beta subunit: sucC (ACRAKH_31530).

Name of this pathway: Propanoate metabolism - Saccharothrix hoggarensis
KEGG pathway shog00640
Class: Metabolism > Carbohydrate metabolism
